Organism: Angiostrongylus costaricensis. Proteins placed by automatic annotation (unreviewed entries).

Other members. Genes: ACOC_LOCUS5746 (A0A0R3PLT8)

Pathway: tetrahydrobiopterin biosynthesis (cofactor biosynthesis) in Angiostrongylus costaricensis.
